One subsystem of EMBL GEMs Indibacter alkaliphilus LW1, a genome-scale metabolic model of Indibacter alkaliphilus LW1: 19 reactions and 22 genes.
The model file names no subsystems; reactions are grouped by the subsystem or pathway that their identifiers have in BiGG, VMH, KEGG or MetaCyc, so a group may be only a fragment of its pathway.

reaction | equation | compartment | EC | gene rule | PMID
Calcium transport via ABC system | ATP [cytosol] + H2O [cytosol] + Calcium [extracellular space] => ADP [cytosol] + Calcium [cytosol] + H+ [cytosol] + Phosphate [cytosol] | several | 3.6.3.8 | WP_009035506.1 | -
Cytochrome oxidase bd (ubiquinol-8: 2 protons) | 2 H+ [cytosol] + 0.5 O2 [cytosol] + Ubiquinol-8 [cytosol] => H2O [cytosol] + Ubiquinone-8 [cytosol] + 2 H+ [extracellular space] | several | - | - | -
Glucose dehydrogenase (ubiquinone-8 as acceptor) | Ubiquinone-8 [cytosol] + D-Glucose [extracellular space] + H2O [extracellular space] => Ubiquinol-8 [cytosol] + D-Gluconate [extracellular space] + H+ [extracellular space] | several | - | WP_009035354.1 | -
Glucose dehydrogenase (ubiquinone-8 as acceptor) (periplasm) | Ubiquinone-8 [cytosol] + D-Glucose [periplasm] + H2O [periplasm] => Ubiquinol-8 [cytosol] + D-Gluconate [periplasm] + H+ [periplasm] | several | - | WP_009032277.1 or WP_009034257.1 or WP_009035354.1 | -
L-Lactate dehydrogenase (ubiquinone) | L-Lactate + Ubiquinone-8 => Pyruvate + Ubiquinol-8 | cytosol | 1.1.2.3 | WP_009036103.1 and WP_009036104.1 and WP_009036105.1 | -
L-Lactate dehydrogenase (menaquinone) | L-Lactate + Menaquinone 8 => Menaquinol 8 + Pyruvate | cytosol | 1.1.2.3 | WP_009036103.1 and WP_009036104.1 and WP_009036105.1 | -
NADH dehydrogenase (menaquinone-8 & 0 protons) | H+ + Menaquinone 8 + Nicotinamide adenine dinucleotide - reduced => Menaquinol 8 + Nicotinamide adenine dinucleotide | cytosol | - | WP_009033167.1 | -
NADH dehydrogenase (ubiquinone-8 ) | H+ + Nicotinamide adenine dinucleotide - reduced + Ubiquinone-8 => Nicotinamide adenine dinucleotide + Ubiquinol-8 | cytosol | - | WP_009033167.1 | -
NADPH Quinone Reductase (Ubiquinone-8) | H+ + Nicotinamide adenine dinucleotide phosphate - reduced + Ubiquinone-8 => Nicotinamide adenine dinucleotide phosphate + Ubiquinol-8 | cytosol | - | WP_009034611.1 or WP_009036022.1 | -
NADPH Quinone Reductase (Menaquinone-8) | H+ + Menaquinone 8 + Nicotinamide adenine dinucleotide phosphate - reduced => Menaquinol 8 + Nicotinamide adenine dinucleotide phosphate | cytosol | - | WP_009036022.1 | -
NAD transhydrogenase | Nicotinamide adenine dinucleotide + Nicotinamide adenine dinucleotide phosphate - reduced => Nicotinamide adenine dinucleotide - reduced + Nicotinamide adenine dinucleotide phosphate | cytosol | 1.6.1.3 | (WP_009033236.1 and WP_040490483.1) or (WP_009033236.1 and WP_009033237.1 and WP_040490483.1) | -
Nitrite Reductase (NADH) | 5 H+ + 3 Nicotinamide adenine dinucleotide - reduced + Nitrite => 2 H2O + 3 Nicotinamide adenine dinucleotide + Ammonium | cytosol | 1.7.1.4 | WP_009032392.1 and WP_009032393.1 | -
QRr | H+ + Nicotinamide adenine dinucleotide phosphate - reduced + Ubiquinone => Nicotinamide adenine dinucleotide phosphate + Ubiquinol | cytosol | - | WP_009034861.1 | -
NAD(P) transhydrogenase | Nicotinamide adenine dinucleotide - reduced [cytosol] + Nicotinamide adenine dinucleotide phosphate [cytosol] + 2 H+ [extracellular space] => 2 H+ [cytosol] + Nicotinamide adenine dinucleotide [cytosol] + Nicotinamide adenine dinucleotide phosphate - reduced [cytosol] | several | 1.6.1.1 | WP_009033236.1 and WP_040490483.1 | -
NAD(P) transhydrogenase (periplasm) | Nicotinamide adenine dinucleotide - reduced [cytosol] + Nicotinamide adenine dinucleotide phosphate [cytosol] + 2 H+ [periplasm] => 2 H+ [cytosol] + Nicotinamide adenine dinucleotide [cytosol] + Nicotinamide adenine dinucleotide phosphate - reduced [cytosol] | several | 1.6.1.1 | WP_009033236.1 and WP_040490483.1 | -
Thioredoxin reductase (NADPH) | H+ + Nicotinamide adenine dinucleotide phosphate - reduced + Oxidized thioredoxin => Nicotinamide adenine dinucleotide phosphate + Reduced thioredoxin | cytosol | 1.8.1.9 | WP_009032770.1 or WP_009035436.1 or WP_009036262.1 or WP_016255549.1 or (WP_009034104.1 and WP_009036262.1) or (WP_009035391.1 and WP_009036262.1) | -
Dimethyl sulfoxide reductase (Demethylmenaquinol 8) | 2-Demethylmenaquinol 8 [cytosol] + Dimethyl sulfoxide [extracellular space] => 2-Demethylmenaquinone 8 [cytosol] + Dimethyl sulfide [extracellular space] + H2O [extracellular space] | several | - | - | -
NADH dehydrogenase (demethylmenaquinone-8 & 0 protons) | 2-Demethylmenaquinone 8 + H+ + Nicotinamide adenine dinucleotide - reduced => 2-Demethylmenaquinol 8 + Nicotinamide adenine dinucleotide | cytosol | - | WP_009033167.1 | -
NADPH Quinone Reductase (2-Demethylmenaquinone-8) | 2-Demethylmenaquinone 8 + H+ + Nicotinamide adenine dinucleotide phosphate - reduced => 2-Demethylmenaquinol 8 + Nicotinamide adenine dinucleotide phosphate | cytosol | - | WP_009036022.1 | -

Subsystem: Oxidative Phosphorylation